Organism: Oryza sativa Japonica Group
Source: MapMan bin assignment (MapMan store resource 541)

Genes assigned to this bin (1):
- LOC9271860 (uncharacterized LOC9271860)

MapMan bin: Protein biosynthesis > organelle machinery > mitochondrial ribosome biogenesis > large ribosomal subunit proteome > component bL31m
Identifier: 17.6.1.2.28
Parent bin: Protein biosynthesis > organelle machinery > mitochondrial ribosome biogenesis > large ribosomal subunit proteome
